Organism: Falcunculus frontatus. Proteins placed by automatic annotation (unreviewed entries).

Sub-pathway: alpha-D-mannose 1-phosphate from D-fructose 6-phosphate
Step 1 of 2: mannose-6-phosphate isomerase (EC 5.3.1.8). Genes: Mpi (FALFRO_R11310, A0A7K6LJT1)
  D-mannose 6-phosphate = D-fructose 6-phosphate [RHEA:12356]
Step 2 of 2: phosphomannomutase (EC 5.4.2.8). Genes: Pmm1 (FALFRO_R13658, A0A7K6L770), Pmm2 (FALFRO_R11537, A0A7K6LEY8)
  alpha-D-mannose 1-phosphate = D-mannose 6-phosphate [RHEA:11140]

Pathway: GDP-alpha-D-mannose biosynthesis (nucleotide-sugar biosynthesis) in Falcunculus frontatus.
